A KEGG organism pathway
Organism: Polyergus mexicanus (Eukaryotes > Animals > Insects > Hymenoptera)
Derived from the reference map by orthology, which does not show that the pathway is active here.

Reactions
* Dolichyl phosphate D-mannose + [Protein]-L-serine => (Man)1 (Ser/Thr)1. Dolichyl phosphate D-mannose + [Protein]-L-serine <=> Dolichyl phosphate + G13027 (R07620, EC 2.4.1.109). Catalysed by dolichyl-phosphate-mannose-protein mannosyltransferase: Rt (138939783), Twisted (138941029).
* (GalNAc)1 (GlcNAc)1 (Man)1 (Rib-ol)1 (P)2 (Ser/Thr)1 => (GalNAc)1 (GlcNAc)1 (Man)1 (Rib-ol)2 (P)3 (Ser/Thr)1. G13093 + CDP-ribitol <=> G13094 + CMP (R12295, EC 2.7.8.-). Catalysed by fukutin-related protein: 138932081.
* (GalNAc)1 (GlcNAc)1 (Man)1 (Rib-ol)2 (Xyl)1 (P)3 (Ser/Thr)1 => (GalNAc)1 (GlcA)1 (GlcNAc)1 (Man)1 (Rib-ol)2 (Xyl)1 (P)3 (Ser/Thr)1. G13095 + UDP-D-glucuronate <=> G13096 + UDP (R12296, EC 2.4.1.-). Catalysed by beta-1,4-glucuronyltransferase 1: 138934281, 138938185, 138944742.
* (GalNAc)1 (GlcA)1 (GlcNAc)1 (Man)1 (Rib-ol)2 (Xyl)1 (P)3 (Ser/Thr)1 => (GalNAc)1 (GlcA)1 (GlcNAc)1 (Man)1 (Rib-ol)2 (Xyl)2 (P)3 (Ser/Thr)1. G13096 + UDP-D-xylose <=> G13097 + UDP (R12297, EC 2.4.2.-). Catalysed by glycosyltransferase-like protein LARGE: 138941995.
* (GalNAc)1 (GlcA)1 (GlcNAc)1 (Man)1 (Rib-ol)2 (Xyl)2 (P)3 (Ser/Thr)1 => (GalNAc)1 (GlcA)2 (GlcNAc)1 (Man)1 (Rib-ol)2 (Xyl)2 (P)3 (Ser/Thr)1. G13097 + UDP-D-glucuronate <=> G13098 + UDP (R12298, EC 2.4.1.-). Catalysed by glycosyltransferase-like protein LARGE: 138941995.

Name of this pathway: Mannose type O-glycan biosynthesis - Polyergus mexicanus
KEGG pathway pmec00515
Class: Metabolism > Glycan biosynthesis and metabolism
